Oxidative phosphorylation in Actinomadura chibensis

Class: Energy metabolism. Proteins placed by automatic annotation (unreviewed entries).

Member: cytochrome-c oxidase (EC 7.1.1.9). Genes: ctaD (FXF69_29945, A0A5D0NEX2), ctaD (FXF69_20315, A0A5D0NJE2), ctaD (FXF69_21935, A0A5D0NL41)
  4 Fe(II)-[cytochrome c] + O2 + 8 H(+)(in) = 4 Fe(III)-[cytochrome c] + 2 H2O + 4 H(+)(out) [RHEA:11436]
